One subsystem of fwgem Scytosiphon promiscuus MALE, a genome-scale metabolic model of Scytosiphon promiscuus: 3 reactions and 9 genes.

reaction | equation | compartment | EC | gene rule | PMID
ATP:sulfate adenylyltransferase | ATP + H+ + sulfate ⇌ adenosine 5'-phosphosulfate + diphosphate | cytosol | - | (S_promiscuus_M_contig5_14991_1) or (S_promiscuus_M_contig48_14092_1) or (S_promiscuus_M_contig13_2446_1) or (S_promiscuus_M_contig43_13438_1) or (S_promiscuus_M_contig18_4072_1) or (S_promiscuus_M_contig6_16033_1) | -
AMP,sulfite:thioredoxin-disulfide oxidoreductase (adenosine-5'-phosphosulfate-forming) | adenosine 5'-phosphosulfate + a reduced thioredoxin → sulfite + AMP + an oxidized thioredoxin + 2 H+ | cytosol | - | S_promiscuus_M_contig16_3590_1 | -
hydrogen-sulfide:NADP+ oxidoreductase | sulfite + 3 NADPH + 5 H+ → hydrogen sulfide + 3 NADP+ + 3 H2O | cytosol | - | (S_promiscuus_M_contig2_4952_1) or (S_promiscuus_M_contig8_18040_1) | -

Subsystem: assimilatory sulfate reduction III